B-cell antigen receptor complex-associated protein

Organism: Rattus norvegicus

Regulation:
[B-cell antigen receptor complex-associated protein:B-cell receptor:Phosphate] activates (+) Tyrosine-protein kinase Lyn

Subunits:
Uncharacterized protein (Cd79a, UniProt F1MAC3)
B29/Ig-beta/CD79b (Cd79b, UniProt F1MAP5)